Target: Trav3d-3
Organism: Mus musculus (translated from human by orthology)
Evidence: text mining, prediction, high-throughput screens or automatic expansion of pathway diagrams; not curated as such by hand
Identifier: A0A075B614

Text-mined or predicted regulation:
Transcription factors without a cited paper, each regulates transcription of Trav3d-3: Cebpa, Ctcf, E2f1, Esr1, Ets1, Foxa1, Gata2, Gata3, Hnf4a, Tal1, Tfap2c [PAZAR, DoRothEA confidence D]